Ubiquinone and other terpenoid-quinone biosynthesis - Psychrobacter sp. DAB_AL43B
KEGG pathway psyc00130
Organism: Psychrobacter sp. DAB_AL43B (Prokaryotes > Bacteria > other Gammaproteobacteria > Psychrobacter)
Projected from a reference pathway through KEGG orthologs, so not all of it need apply to this organism.
Class: Metabolism > Metabolism of cofactors and vitamins

Ubiquinone (UQ), also called coenzyme Q, and plastoquinone (PQ) are electron carriers in oxidative phosphorylation and photosynthesis, respectively. The quinoid nucleus of ubiquinone is derived from the shikimate pathway; 4-hydroxybenzoate is directly formed from chorismate in bacteria, while it can be formed from either chorismate or tyrosine in yeast. The following biosynthesis of terpenoid moiety involves reactions of prenylation, decarboxylation, and three hydroxylations alternating with three methylations. The order of these reactions are somewhat different between bacteria and yeast. Phylloquinone (vitamin K1), menaquinone (vitamin K2), and tocopherol (vitamin E) are fat-soluble vitamins. Phylloquinone is a compound present in all photosynthetic plants serving as a cofactor for photosystem I-mediated electron transport. Menaquinone is an obligatory component of the electron-transfer pathway in bacteria.

Ubiquinone biosynthesis, prokaryotes, chorismate (+ polyprenyl-PP) => ubiquinol (module M00117, partly present):
Step 1: Chorismate <=> 4-Hydroxybenzoate. 4-Hydroxybenzoate + Pyruvate <=> Chorismate (R01302, EC 4.1.3.40). Catalysed by chorismate lyase: ubiC (DABAL43B_0370).
Step 2: 4-Hydroxybenzoate + all-trans-Polyprenyl diphosphate => 4-Hydroxy-3-polyprenylbenzoate. all-trans-Polyprenyl diphosphate + 4-Hydroxybenzoate <=> 4-Hydroxy-3-polyprenylbenzoate + Diphosphate (R05000, EC 2.5.1.39). Catalysed by 4-hydroxybenzoate polyprenyltransferase: ubiA (DABAL43B_2276).
Step 3: 4-Hydroxy-3-polyprenylbenzoate => 2-Polyprenylphenol. Reaction R04985. No gene is listed for this step.
Step 4: 2-Polyprenylphenol => 2-Polyprenyl-6-hydroxyphenol. 2-Polyprenylphenol + NADPH + H+ + Oxygen <=> 2-Polyprenyl-6-hydroxyphenol + NADP+ + H2O (R08768, EC 1.14.13.240). Catalysed by 2-polyprenylphenol 6-hydroxylase: ubiF (DABAL43B_0699).
Step 5: 2-Polyprenyl-6-hydroxyphenol => 2-Polyprenyl-6-methoxyphenol. 2-Polyprenyl-6-hydroxyphenol + S-Adenosyl-L-methionine <=> 2-Polyprenyl-6-methoxyphenol + S-Adenosyl-L-homocysteine (R08769, EC 2.1.1.222). Catalysed by 2-polyprenyl-6-hydroxyphenyl methylase / 3-demethylubiquinone-9 3-methyltransferase: ubiG (DABAL43B_0141).
Step 6: 2-Polyprenyl-6-methoxyphenol => 2-Methoxy-6-all-trans-polyprenyl-1,4-benzoquinol. 2-Polyprenyl-6-methoxyphenol + Oxygen <=> 2-Methoxy-6-all-trans-polyprenyl-1,4-benzoquinol + H2O (R12658, EC 1.14.13.-). Catalysed by 2-octaprenyl-6-methoxyphenol hydroxylase: ubiH (DABAL43B_0697).
Step 7: 2-Methoxy-6-all-trans-polyprenyl-1,4-benzoquinol => 5-Methoxy-2-methyl-3-(all-trans-polyprenyl)benzene-1,4-diol. S-Adenosyl-L-methionine + 2-Methoxy-6-all-trans-polyprenyl-1,4-benzoquinol <=> S-Adenosyl-L-homocysteine + 5-Methoxy-2-methyl-3-(all-trans-polyprenyl)benzene-1,4-diol (R09737, EC 2.1.1.201). Catalysed by demethylmenaquinone methyltransferase / 2-methoxy-6-polyprenyl-1,4-benzoquinol methylase: ubiE (DABAL43B_0792).
Step 8: 5-Methoxy-2-methyl-3-(all-trans-polyprenyl)benzene-1,4-diol => 3-Demethylubiquinol. 5-Methoxy-2-methyl-3-(all-trans-polyprenyl)benzene-1,4-diol + Reduced acceptor + Oxygen <=> 3-Demethylubiquinol + Acceptor + H2O (R12067, EC 1.14.99.60). Catalysed by 3-demethoxyubiquinol 3-hydroxylase: DABAL43B_1968.
Step 9: 3-Demethylubiquinol => Ubiquinol. S-Adenosyl-L-methionine + 3-Demethylubiquinol <=> S-Adenosyl-L-homocysteine + Ubiquinol (R12657, EC 2.1.1.64). Catalysed by 2-polyprenyl-6-hydroxyphenyl methylase / 3-demethylubiquinone-9 3-methyltransferase: ubiG.

Further reactions:
- Demethylmenaquinol => Menaquinol. Demethylmenaquinol + S-Adenosyl-L-methionine <=> Menaquinol + S-Adenosyl-L-homocysteine (R09736, EC 2.1.1.163). Catalysed by demethylmenaquinone methyltransferase / 2-methoxy-6-polyprenyl-1,4-benzoquinol methylase: ubiE.
- Phylloquinone => Phylloquinol. Phylloquinone + NADH + H+ <=> Phylloquinol + NAD+ (R03816, EC 1.6.5.2). Catalysed by NAD(P)H dehydrogenase (quinone): wrbA (DABAL43B_0631), DABAL43B_1712.
- Links 2-Polyprenyl-3-methyl-6-methoxy-1,4-benzoquinone and 2-Polyprenyl-3-methyl-5-hydroxy-6-methoxy-1,4-benzoquinone. 2-Polyprenyl-3-methyl-6-methoxy-1,4-benzoquinone + Reduced acceptor + Oxygen <=> 2-Polyprenyl-3-methyl-5-hydroxy-6-methoxy-1,4-benzoquinone + Acceptor + H2O (R08775, EC 1.14.13.-). Catalysed by 3-demethoxyubiquinol 3-hydroxylase: DABAL43B_1968.
- Menaquinone => Menaquinol. Menaquinone + H+ + NADH <=> Menaquinol + NAD+ (R02964, EC 1.6.5.2). Catalysed by NAD(P)H dehydrogenase (quinone): wrbA, DABAL43B_1712.
- 3-(4-Hydroxyphenyl)pyruvate => Homogentisate. 3-(4-Hydroxyphenyl)pyruvate + Oxygen <=> Homogentisate + CO2 (R02521, EC 1.13.11.27). Catalysed by 4-hydroxyphenylpyruvate dioxygenase: hppD (DABAL43B_1838).
- 2-Polyprenyl-6-methoxyphenol + Oxygen <=> 2-Polyprenyl-6-methoxy-1,4-benzoquinone + H2O (R08773, EC 1.14.13.-). Catalysed by 2-octaprenyl-6-methoxyphenol hydroxylase: ubiH.
- 2-Polyprenyl-6-methoxy-1,4-benzoquinone + S-Adenosyl-L-methionine <=> 2-Polyprenyl-3-methyl-6-methoxy-1,4-benzoquinone + S-Adenosyl-L-homocysteine (R08774). Catalysed by demethylmenaquinone methyltransferase / 2-methoxy-6-polyprenyl-1,4-benzoquinol methylase: ubiE.

Compounds on the reference map, across all species:
L-Tyrosine; 4-Hydroxybenzoate; p-Coumaroyl-CoA; Chorismate; Geranyl diphosphate; Geranylgeranyl diphosphate; Ubiquinol; Ubiquinone; trans-Cinnamate; Homogentisate; 4-Coumarate; Menaquinone; Isochorismate; 3-(4-Hydroxyphenyl)pyruvate; Phylloquinone; alpha-Tocopherol; gamma-Tocopherol; 2-Succinylbenzoate; 4-Hydroxybenzoyl-CoA; 2-Succinylbenzoyl-CoA; Phylloquinol; 1,4-Dihydroxy-2-naphthoate; (R)-3-(4-Hydroxyphenyl)lactate; 4-(beta-D-Glucosyloxy)benzoate; all-trans-Nonaprenyl diphosphate; Phytyl diphosphate; 2-Polyprenylphenol; (1R,6R)-6-Hydroxy-2-succinylcyclohexa-2,4-diene-1-carboxylate; Menaquinol; all-trans-Polyprenyl diphosphate; 4-Hydroxy-3-polyprenylbenzoate; Vitamin K1 epoxide; Spirodilactone; Geranylhydroquinone; 2-Phytyl-1,4-naphthoquinone; delta-Tocopherol; beta-Tocopherol; alpha-Tocotrienol; beta-Tocotrienol; gamma-Tocotrienol; delta-Tocotrienol; 1,4-Dihydroxy-2-naphthoyl-CoA; 2-Methyl-6-phytylquinol; 2,3-Dimethyl-5-phytylquinol; 2-Succinyl-5-enolpyruvyl-6-hydroxy-3-cyclohexene-1-carboxylate; Plastoquinol-9; Futalosine; Dehypoxanthine futalosine; Cyclic dehypoxanthine futalosine; 1,4-Dihydroxy-6-naphthoate; Shikonin; 2-Polyprenyl-6-hydroxyphenol; 2-Polyprenyl-6-methoxyphenol; 3,4-Dihydroxy-5-polyprenylbenzoate; 3-Methoxy-4-hydroxy-5-polyprenylbenzoate; 2-Polyprenyl-3-methyl-6-methoxy-1,4-benzoquinone; 2-Polyprenyl-3-methyl-5-hydroxy-6-methoxy-1,4-benzoquinone; 2-Methyl-6-solanyl-1,4-benzoquinol; Geranyl-hydroxybenzoate; 3''-Hydroxy-geranylhydroquinone; Deoxyshikonin; Dihydroechinofuran; Dihydroshikonofuran; Demethylmenaquinol; 2-Methoxy-6-all-trans-polyprenyl-1,4-benzoquinol; 5-Methoxy-2-methyl-3-(all-trans-polyprenyl)benzene-1,4-diol; 2,3-Epoxymenaquinone; 6-Geranylgeranyl-2-methylbenzene-1,4-diol; 6-Geranylgeranyl-2,3-dimethylbenzene-1,4-diol; 3-[(1-Carboxyvinyl)oxy]benzoate; 6-Amino-6-deoxyfutalosine; Demethylphylloquinol; 3-Demethylubiquinol; 2-Carboxy-1,4-naphthoquinone

Related pathways:
- Oxidative phosphorylation; Phenylalanine, tyrosine and tryptophan biosynthesis; Terpenoid backbone biosynthesis
